Protein modification > glycosylation > N-linked glycosylation > dolichol-phosphate biosynthesis > polyprenol reductase (PPRD)
Sorghum bicolor, MapMan bin assignment (PLAZA 5.0)

Identifier: 18.1.1.1.1
Parent bin: Protein modification > glycosylation > N-linked glycosylation > dolichol-phosphate biosynthesis

Genes assigned to this bin (1):
- LOC8155280 (polyprenol reductase 1)
